Protein processing in endoplasmic reticulum - Malaciobacter pacificus
KEGG pathway apai04141
Organism: Malaciobacter pacificus (Prokaryotes > Bacteria > Campylobacterota > Malaciobacter)
Projected from a reference pathway through KEGG orthologs, so not all of it need apply to this organism.
Class: Genetic Information Processing > Folding, sorting and degradation

Genes:
- htpG (APAC_0925): chaperone protein HtpG [K04079]
- APAC_2603: heat-shock protein Hsp20 [K13993]
